A KEGG organism pathway
Organism: Metabacillus hrfriensis (Prokaryotes > Bacteria > Bacilli > Metabacillus)
The steps and any description are KEGG's general ones. This genome's genes are matched to them by orthology.
Only part of this genome's gene assignments is listed here.

Reactions:
- L-Tryptophan => L-Formylkynurenine. L-Tryptophan + Oxygen <=> L-Formylkynurenine (R00678, EC 1.13.11.11). Catalysed by tryptophan 2,3-dioxygenase: kynA (QLQ22_08970).
- L-Formylkynurenine => L-Kynurenine. L-Formylkynurenine + H2O <=> Formate + L-Kynurenine (R01959, EC 3.5.1.9). Catalysed by arylformamidase: kynB (QLQ22_21035).
- 3-Hydroxy-L-kynurenine => 3-Hydroxyanthranilate. 3-Hydroxy-L-kynurenine + H2O <=> 3-Hydroxyanthranilate + L-Alanine (R02668, EC 3.7.1.3). Catalysed by kynureninase: kynU (QLQ22_21040).
- Indole-3-acetaldehyde => Indole-3-acetate. Indole-3-acetaldehyde + NAD+ + H2O <=> Indole-3-acetate + NADH + H+ (R02678, EC 1.2.1.3). Catalysed by aldehyde dehydrogenase (NAD+): QLQ22_01205.
- L-Tryptophan => Indolepyruvate. L-Tryptophan + H2O + Oxygen <=> Indolepyruvate + Ammonia + Hydrogen peroxide (R00677, EC 1.4.3.2). Catalysed by L-amino-acid oxidase: QLQ22_11480.
- L-Formylkynurenine => Formylanthranilate. L-Formylkynurenine + H2O <=> Formylanthranilate + L-Alanine (R03936, EC 3.7.1.3). Catalysed by kynureninase: kynU.
- Formylanthranilate => Anthranilate. Formylanthranilate + H2O <=> Formate + Anthranilate (R00988, EC 3.5.1.9). Catalysed by arylformamidase: kynB.
- L-Kynurenine => Anthranilate. L-Kynurenine + H2O <=> Anthranilate + L-Alanine (R00987, EC 3.7.1.3). Catalysed by kynureninase: kynU.
- 2-Oxoadipate => Glutaryl-CoA. 2-Oxoadipate + CoA + NAD+ <=> Glutaryl-CoA + CO2 + NADH + H+ (R01933, EC 1.2.1.-). Catalysed by dihydrolipoyl dehydrogenase: lpdA (QLQ22_10035), lpdA (QLQ22_17390); 2-oxoglutarate dehydrogenase E2 component (dihydrolipoamide succinyltransferase): odhB (QLQ22_14020).
- Acetoacetyl-CoA => Acetyl-CoA. 2 Acetyl-CoA <=> CoA + Acetoacetyl-CoA (R00238, EC 2.3.1.9). Catalysed by acetyl-CoA C-acetyltransferase: QLQ22_10085.
- 5-Hydroxy-N-formylkynurenine => 5-Hydroxykynurenine. 5-Hydroxy-N-formylkynurenine + H2O <=> 5-Hydroxykynurenine + Formate (R04911, EC 3.5.1.9). Catalysed by arylformamidase: kynB.
- 5-Hydroxyindoleacetaldehyde => 5-Hydroxyindoleacetate. 5-Hydroxyindoleacetaldehyde + NAD+ + H2O <=> 5-Hydroxyindoleacetate + H+ + NADH (R04903, EC 1.2.1.3). Catalysed by aldehyde dehydrogenase (NAD+): QLQ22_01205.

Name of this pathway: Tryptophan metabolism - Metabacillus hrfriensis
KEGG pathway mhrf00380
Class: Metabolism > Amino acid metabolism
